Organism: Pectobacterium parmentieri. Proteins placed by automatic annotation (unreviewed entries).

Sub-pathway: D-alanine from L-alanine
Step 1 of 1: alanine racemase (EC 5.1.1.1). Genes: W5S_3778 (A0A0H3IA44)
  L-alanine = D-alanine [RHEA:20249]

Pathway: D-alanine biosynthesis (amino-acid biosynthesis) in Pectobacterium parmentieri.
